Organism: Cytobacillus depressus. Proteins placed by automatic annotation (unreviewed entries).

Sub-pathway: isopentenyl diphosphate from 1-deoxy-D-xylulose 5-phosphate
Step 1 of 6: 1-deoxy-D-xylulose-5-phosphate reductoisomerase (EC 1.1.1.267). Genes: dxr (F7731_08020, A0A6L3V7Z8)
  2-C-methyl-D-erythritol 4-phosphate + NADP(+) = 1-deoxy-D-xylulose 5-phosphate + NADPH + H(+) [RHEA:13717]
Step 2 of 6: 2-C-methyl-D-erythritol 4-phosphate cytidylyltransferase (EC 2.7.7.60). Genes: ispD (F7731_22805, A0A6L3V0U0)
  2-C-methyl-D-erythritol 4-phosphate + CTP + H(+) = 4-CDP-2-C-methyl-D-erythritol + diphosphate [RHEA:13429]
Step 3 of 6: 4-(cytidine 5'-diphospho)-2-C-methyl-D-erythritol kinase (EC 2.7.1.148). Genes: ispE (F7731_24065, A0A6L3UXJ9)
  4-CDP-2-C-methyl-D-erythritol + ATP = 4-CDP-2-C-methyl-D-erythritol 2-phosphate + ADP + H(+) [RHEA:18437]
Step 4 of 6: 2-C-methyl-D-erythritol 2,4-cyclodiphosphate synthase (EC 4.6.1.12). Genes: ispF (F7731_22810, A0A6L3UY97)
  4-CDP-2-C-methyl-D-erythritol 2-phosphate = 2-C-methyl-D-erythritol 2,4-cyclic diphosphate + CMP [RHEA:23864]
Step 5 of 6: (E)-4-hydroxy-3-methylbut-2-enyl-diphosphate synthase (flavodoxin) (EC 1.17.7.3). Genes: ispG (F7731_02960, A0A6L3VG67)
  (2E)-4-hydroxy-3-methylbut-2-enyl diphosphate + oxidized [flavodoxin] + H2O + 2 H(+) = 2-C-methyl-D-erythritol 2,4-cyclic diphosphate + reduced [flavodoxin] [RHEA:43604]
Step 6 of 6: 4-hydroxy-3-methylbut-2-enyl diphosphate reductase (EC 1.17.7.4). Genes: ispH (F7731_03010, A0A6L3VD02)
  isopentenyl diphosphate + 2 oxidized [2Fe-2S]-[ferredoxin] + H2O = (2E)-4-hydroxy-3-methylbut-2-enyl diphosphate + 2 reduced [2Fe-2S]-[ferredoxin] + 2 H(+) [RHEA:24488]
  dimethylallyl diphosphate + 2 oxidized [2Fe-2S]-[ferredoxin] + H2O = (2E)-4-hydroxy-3-methylbut-2-enyl diphosphate + 2 reduced [2Fe-2S]-[ferredoxin] + 2 H(+) [RHEA:24825]

Pathway: isopentenyl diphosphate biosynthesis via DXP pathway (isoprenoid biosynthesis) in Cytobacillus depressus.
